Zymosterol biosynthesis in Anabarilius grahami

Class: Steroid biosynthesis. Proteins placed by automatic annotation (unreviewed entries).

Sub-pathway: zymosterol from lanosterol
Step 5 of 6: 3beta-hydroxysteroid 3-dehydrogenase (EC 1.1.1.270); 3beta-(or 20alpha)-hydroxysteroid dehydrogenase (EC 1.1.1.210); 17beta-estradiol 17-dehydrogenase (EC 1.1.1.62). Genes: DPX16_20739 (A0A3N0YF59)
  a 3beta-hydroxysteroid + NADP(+) = a 3-oxosteroid + NADPH + H(+) [RHEA:34787]
  3-dehydro-4alpha-methylzymosterol + NADPH + H(+) = 4alpha-methylzymosterol + NADP(+) [RHEA:36379]
  4alpha-methyl-5alpha-cholest-7-en-3beta-ol + NADP(+) = 4alpha-methyl-5alpha-cholest-7-en-3-one + NADPH + H(+) [RHEA:18409]
  4alpha-methyl-5alpha-cholest-8-en-3-one + NADPH + H(+) = 4alpha-methyl-5alpha-cholest-8-en-3beta-ol + NADP(+) [RHEA:46832]
  5alpha-androstane-3beta,17beta-diol + NADP(+) = 17beta-hydroxy-5alpha-androstan-3-one + NADPH + H(+) [RHEA:16297]
  zymosterone + NADPH + H(+) = zymosterol + NADP(+) [RHEA:33459]
  17beta-estradiol + NADP(+) = estrone + NADPH + H(+) [RHEA:24616]
  5alpha-cholest-8-en-3-one + NADPH + H(+) = 5alpha-cholest-8-en-3beta-ol + NADP(+) [RHEA:46852]
